Pathway: Tryptophan metabolism - Kocuria flava
KEGG pathway kfv00380
Organism: Kocuria flava (Prokaryotes > Bacteria > Actinomycetota > Kocuria)
Genes are placed on KEGG's reference pathway by orthology. The organism may not use every step.
Class: Metabolism > Amino acid metabolism

## Reactions
* 3-Hydroxyanthranilate => Cinnavalininate. 2 3-Hydroxyanthranilate + 4 Oxygen <=> Cinnavalininate + 2 Superoxide + 2 Hydrogen peroxide + 2 H+ (R02670, EC 1.11.1.6). Catalysed by catalase: AS188_05550, AS188_08650.
* Indole-3-acetaldehyde => Indole-3-acetate. Indole-3-acetaldehyde + NAD+ + H2O <=> Indole-3-acetate + NADH + H+ (R02678, EC 1.2.1.3). Catalysed by aldehyde dehydrogenase (NAD+): AS188_04315, AS188_11615.
* (Indol-3-yl)acetamide => Indole-3-acetate. (Indol-3-yl)acetamide + H2O <=> Indole-3-acetate + Ammonia (R03096, EC 3.5.1.4, 3.5.1.-). Catalysed by amidase: AS188_04200, AS188_05895; indoleacetamide hydrolase: AS188_03025.
* 3-Indoleacetonitrile => Indole-3-acetate. 3-Indoleacetonitrile + 2 H2O <=> Indole-3-acetate + Ammonia (R03093, EC 3.5.5.1). Catalysed by nitrilase: AS188_10360.
* 2-Oxoadipate => Glutaryl-CoA. 2-Oxoadipate + CoA + NAD+ <=> Glutaryl-CoA + CO2 + NADH + H+ (R01933, EC 1.2.1.-). Catalysed by dihydrolipoyl dehydrogenase: AS188_09125.
* Glutaryl-CoA => Crotonoyl-CoA. Glutaryl-CoA + Electron-transferring flavoprotein <=> Crotonoyl-CoA + Reduced electron-transferring flavoprotein + CO2 (R02488, EC 1.3.8.6). Catalysed by glutaryl-CoA dehydrogenase: AS188_01365, AS188_02260, AS188_02305, AS188_05245, AS188_15785, AS188_15830.
* Crotonoyl-CoA => (S)-3-Hydroxybutanoyl-CoA. (S)-3-Hydroxybutanoyl-CoA <=> Crotonoyl-CoA + H2O (R03026, EC 4.2.1.17). Catalysed by enoyl-CoA hydratase: AS188_01390.
* Acetoacetyl-CoA => Acetyl-CoA. 2 Acetyl-CoA <=> CoA + Acetoacetyl-CoA (R00238, EC 2.3.1.9). Catalysed by acetyl-CoA C-acetyltransferase: AS188_00800, AS188_04280, AS188_08065.
* 5-Hydroxyindoleacetaldehyde => 5-Hydroxyindoleacetate. 5-Hydroxyindoleacetaldehyde + NAD+ + H2O <=> 5-Hydroxyindoleacetate + H+ + NADH (R04903, EC 1.2.1.3). Catalysed by aldehyde dehydrogenase (NAD+): AS188_04315, AS188_11615.
